CTP biosynthesis via de novo pathway in Paraburkholderia dinghuensis

Class: Pyrimidine metabolism. Proteins placed by automatic annotation (unreviewed entries).

Sub-pathway: UDP from UMP (UMPK route)
Step 1 of 1: UMP kinase (EC 2.7.4.22). Genes: pyrH (D1Y85_07390, A0A3N6MW06)
  UMP + ATP = UDP + ADP [RHEA:24400]

Sub-pathway: CTP from UDP
Step 2 of 2: CTP synthase (glutamine hydrolyzing) (EC 6.3.4.2). Genes: pyrG (D1Y85_06835, A0A3N6PZ96)
  UTP + L-glutamine + ATP + H2O = CTP + L-glutamate + ADP + phosphate + 2 H(+) [RHEA:26426]
  UTP + NH4(+) + ATP = CTP + ADP + phosphate + 2 H(+) [RHEA:16597]
  L-glutamine + H2O = L-glutamate + NH4(+) [RHEA:15889]
